DTDP-L-rhamnose biosynthesis in Nitrosococcus halophilus Nc 4

Class: Carbohydrate biosynthesis. Proteins placed by automatic annotation (unreviewed entries).

Member: dTDP-4-dehydrorhamnose 3,5-epimerase (EC 5.1.3.13). Genes: Nhal_2218 (D5C586)
  dTDP-4-dehydro-6-deoxy-alpha-D-glucose = dTDP-4-dehydro-beta-L-rhamnose [RHEA:16969]
Member: dTDP-4-dehydrorhamnose reductase (EC 1.1.1.133). Genes: Nhal_2219 (D5C587)
  dTDP-beta-L-rhamnose + NADP(+) = dTDP-4-dehydro-beta-L-rhamnose + NADPH + H(+) [RHEA:21796]
